Fatty acid beta-oxidation in Geobacillus zalihae

Class: Lipid metabolism. Proteins placed by automatic annotation (unreviewed entries).

Member: 3-hydroxyacyl-CoA dehydrogenase (EC 1.1.1.35). Genes: IC807_11195 (A0A7H1SI02)
  a (3S)-3-hydroxyacyl-CoA + NAD(+) = a 3-oxoacyl-CoA + NADH + H(+) [RHEA:22432]
